# Alanine, aspartate and glutamate metabolism - Burkholderia pseudomultivorans
KEGG pathway bpsl00250
Organism: Burkholderia pseudomultivorans (Prokaryotes > Bacteria > Betaproteobacteria > Burkholderia)
Projected from a reference pathway through KEGG orthologs, so not all of it need apply to this organism.
Class: Metabolism > Amino acid metabolism

GABA (gamma-Aminobutyrate) shunt (module M00027, partly present):
1) L-Glutamate => 4-Aminobutanoate. Reaction R00261. No gene is listed for this step.
2) 4-Aminobutanoate <=> Succinate semialdehyde. 4-Aminobutanoate + 2-Oxoglutarate <=> Succinate semialdehyde + L-Glutamate (R01648, EC 2.6.1.19). Catalysed by 4-aminobutyrate aminotransferase: WS57_01295.
3) Succinate semialdehyde => Succinate. Succinate semialdehyde + NAD+ + H2O <=> Succinate + NADH + H+ (R00713, EC 1.2.1.16). Catalysed by succinate-semialdehyde dehydrogenase / glutarate-semialdehyde dehydrogenase: gabD (WS57_01290), gabD (WS57_03555), WS57_06460, gabD (WS57_17690), gabD (WS57_24875). Alternatively: Succinate semialdehyde + NADP+ + H2O <=> Succinate + NADPH + H+ (R00714, EC 1.2.1.16, 1.2.1.79). Catalysed by succinate-semialdehyde dehydrogenase / glutarate-semialdehyde dehydrogenase: gabD, WS57_06460.

Further reactions:
- L-Glutamate <=> Ammonia + 2-Oxoglutarate. L-Glutamate + NAD+ + H2O <=> 2-Oxoglutarate + Ammonia + NADH + H+ (R00243, EC 1.4.1.2, 1.4.1.3). Catalysed by glutamate dehydrogenase (NAD(P)+): WS57_20765; glutamate dehydrogenase: WS57_04875.
- L-Glutamate <=> Ammonia + 2-Oxoglutarate. L-Glutamate + NADP+ + H2O <=> 2-Oxoglutarate + Ammonia + NADPH + H+ (R00248, EC 1.4.1.13, 1.4.1.3). Catalysed by glutamate dehydrogenase (NAD(P)+): WS57_20765; glutamate synthase (NADPH) large chain: WS57_19510; glutamate synthase (NADPH) small chain: gltD (WS57_19515).
- L-Glutamine + 2-Oxoglutarate => L-Glutamate. 2 L-Glutamate + NADP+ <=> L-Glutamine + 2-Oxoglutarate + NADPH + H+ (R00114, EC 1.4.1.13). Catalysed by glutamate synthase (NADPH) large chain: WS57_19510; glutamate synthase (NADPH) small chain: gltD.
- L-Glutamate => L-Glutamine. ATP + L-Glutamate + Ammonia <=> ADP + Orthophosphate + L-Glutamine (R00253, EC 6.3.1.2). Catalysed by glutamine synthetase: WS57_03715, glnA (WS57_29335), WS57_29535, WS57_33760.
- L-Glutamine => Ammonia + L-Glutamate. L-Glutamine + H2O <=> L-Glutamate + Ammonia (R00256, EC 3.5.1.2, 6.3.5.5). Catalysed by glutaminase: WS57_03240; carbamoyl-phosphate synthase large subunit: carB (WS57_24175); carbamoyl-phosphate synthase small subunit: WS57_24165.
- L-Glutamine => Carbamoyl phosphate. 2 ATP + L-Glutamine + HCO3- + H2O <=> 2 ADP + Orthophosphate + L-Glutamate + Carbamoyl phosphate (R00575, EC 6.3.5.5). Catalysed by carbamoyl-phosphate synthase large subunit: carB; carbamoyl-phosphate synthase small subunit: WS57_24165.
- L-Glutamine => D-Glucosamine 6-phosphate. L-Glutamine + D-Fructose 6-phosphate <=> L-Glutamate + D-Glucosamine 6-phosphate (R00768, EC 2.6.1.16). Catalysed by glutamine---fructose-6-phosphate transaminase (isomerizing): WS57_07900, WS57_11390, WS57_32870, WS57_33710.
- L-Glutamine => 5-Phosphoribosylamine. 5-Phosphoribosylamine + Diphosphate + L-Glutamate <=> L-Glutamine + 5-Phospho-alpha-D-ribose 1-diphosphate + H2O (R01072, EC 2.4.2.14). Catalysed by amidophosphoribosyltransferase: WS57_08780.
- (S)-1-Pyrroline-5-carboxylate <=> L-Glutamate. (S)-1-Pyrroline-5-carboxylate + NAD+ + 2 H2O <=> L-Glutamate + NADH + H+ (R00707, EC 1.2.1.88). Catalysed by RHH-type transcriptional regulator, proline utilization regulon repressor / proline dehydrogenase / delta 1-pyrroline-5-carboxylate dehydrogenase: putA (WS57_13540).
- (S)-1-Pyrroline-5-carboxylate <=> L-Glutamate. (S)-1-Pyrroline-5-carboxylate + NADP+ + 2 H2O <=> L-Glutamate + NADPH + H+ (R00708, EC 1.2.1.88). Catalysed by RHH-type transcriptional regulator, proline utilization regulon repressor / proline dehydrogenase / delta 1-pyrroline-5-carboxylate dehydrogenase: putA.
- L-Alanine <=> Pyruvate. L-Alanine + 2-Oxoglutarate <=> Pyruvate + L-Glutamate (R00258, EC 2.6.1.2). Catalysed by alanine-synthesizing transaminase: WS57_27590.
- Pyruvate => L-Alanine. L-Alanine + NAD+ + H2O <=> Pyruvate + Ammonia + NADH + H+ (R00396, EC 1.4.1.1). Catalysed by alanine dehydrogenase: WS57_07325.
- L-Aspartate => Oxaloacetate. L-Aspartate + H2O + Oxygen <=> Oxaloacetate + Ammonia + Hydrogen peroxide (R00357, EC 1.4.3.16). Catalysed by L-aspartate oxidase: WS57_31310.
- L-Asparagine => L-Aspartate. L-Asparagine + H2O <=> L-Aspartate + Ammonia (R00485, EC 3.5.1.1). Catalysed by L-asparaginase: WS57_27725; L-asparaginase / beta-aspartyl-peptidase: WS57_07575.
- L-Aspartate => Fumarate. L-Aspartate <=> Fumarate + Ammonia (R00490, EC 4.3.1.1). Catalysed by aspartate ammonia-lyase: aspA (WS57_08175).
- L-Aspartate <=> L-Asparagine. ATP + L-Aspartate + L-Glutamine + H2O <=> AMP + Diphosphate + L-Asparagine + L-Glutamate (R00578, EC 6.3.5.4). Catalysed by asparagine synthase (glutamine-hydrolysing): WS57_03970.
- L-Aspartate => N6-(1,2-Dicarboxyethyl)-AMP. GTP + IMP + L-Aspartate <=> GDP + Orthophosphate + N6-(1,2-Dicarboxyethyl)-AMP (R01135, EC 6.3.4.4). Catalysed by adenylosuccinate synthase: WS57_18635, WS57_27315.
- N6-(1,2-Dicarboxyethyl)-AMP => Fumarate. N6-(1,2-Dicarboxyethyl)-AMP <=> Fumarate + AMP (R01083, EC 4.3.2.2). Catalysed by adenylosuccinate lyase: WS57_20755.
- L-Aspartate => N-Carbamoyl-L-aspartate. Carbamoyl phosphate + L-Aspartate <=> Orthophosphate + N-Carbamoyl-L-aspartate (R01397, EC 2.1.3.2). Catalysed by aspartate carbamoyltransferase catalytic subunit: WS57_04190, pyrB (WS57_21745).
- L-Aspartate => N-(L-Arginino)succinate. ATP + L-Citrulline + L-Aspartate <=> AMP + Diphosphate + N-(L-Arginino)succinate (R01954, EC 6.3.4.5). Catalysed by argininosuccinate synthase: WS57_10255.
- N-(L-Arginino)succinate => Fumarate. N-(L-Arginino)succinate <=> Fumarate + L-Arginine (R01086, EC 4.3.2.1). Catalysed by argininosuccinate lyase: WS57_16415, WS57_30875.

Compounds on the reference map, across all species:
Ammonia; Pyruvate; L-Glutamate; 2-Oxoglutarate; Oxaloacetate; L-Alanine; Succinate; L-Aspartate; L-Glutamine; Fumarate; L-Asparagine; Citrate; Carbamoyl phosphate; Succinate semialdehyde; 4-Aminobutanoate; D-Glucosamine 6-phosphate; D-Aspartate; N-Carbamoyl-L-aspartate; 2-Oxoglutaramate; N-Acetyl-L-aspartate; 2-Oxosuccinamate; 5-Phosphoribosylamine; N-(L-Arginino)succinate; N6-(1,2-Dicarboxyethyl)-AMP; (S)-1-Pyrroline-5-carboxylate; N-Acetylaspartylglutamate; beta-Citryl-L-glutamate; N-Acetylaspartylglutamylglutamate

Related pathways:
- Glycolysis / Gluconeogenesis; Citrate cycle (TCA cycle); Arginine biosynthesis; Purine metabolism; Pyrimidine metabolism; Glycine, serine and threonine metabolism; Monobactam biosynthesis; Lysine biosynthesis; Arginine and proline metabolism; Histidine metabolism; beta-Alanine metabolism; Cyanoamino acid metabolism; D-Amino acid metabolism; Glutathione metabolism; Amino sugar and nucleotide sugar metabolism; Pyruvate metabolism; Glyoxylate and dicarboxylate metabolism; Butanoate metabolism; C5-Branched dibasic acid metabolism; Nicotinate and nicotinamide metabolism; Pantothenate and CoA biosynthesis; Porphyrin metabolism; Nitrogen metabolism
